Two-component system - Rathayibacter oskolensis
KEGG pathway roe02020
Organism: Rathayibacter oskolensis (Prokaryotes > Bacteria > Actinomycetota > Rathayibacter)
The steps and any description are KEGG's general ones. This genome's genes are matched to them by orthology.
Class: Environmental Information Processing > Signal transduction

Interactions and regulation (reference wiring, genes placed by orthology)
- Key: -> activation, -| inhibition, => induced expression, =| repressed expression, --- binding, -+- dissociation, ..> indirect effect, -/- lost interaction, ... state change.
- Q0F99_02100 [regX3] => phoA
- Q0F99_08145 [kdpE] => kdpB; kdpC
- mtrB -> mtrA (phosphorylation)

Genes
- phoA (Q0F99_06770): alkaline phosphatase [K01077; EC 3.1.3.1]
- Q0F99_02100: response regulator transcription factor [K07776]
- Q0F99_00360: HAMP domain-containing sensor histidine kinase [K07640; EC 2.7.13.3]
- Q0F99_08145: response regulator [K07667]
- kdpB (Q0F99_08130): potassium-transporting ATPase subunit KdpB [K01547; EC 7.2.2.6]
- kdpC (Q0F99_08135): potassium-transporting ATPase subunit KdpC [K01548]
- Q0F99_17465: COX15/CtaA family protein [K02259; EC 1.17.99.9]
- mtrB (Q0F99_01005): MtrAB system histidine kinase MtrB [K07654; EC 2.7.13.3]
- mtrA (Q0F99_01010): MtrAB system response regulator MtrA [K07670]
- Q0F99_03215: M15 family metallopeptidase [K07260; EC 3.4.17.14]
- Q0F99_05885: response regulator [K18987]
- Q0F99_14400: ABC transporter ATP-binding protein [K09697; EC 7.2.2.4]
- Q0F99_00855: response regulator [K07686]
- Q0F99_13765: type II secretion system F family protein [K12510]
- Q0F99_18375: hypothetical protein [K01915; EC 6.3.1.2]
- Q0F99_01625: acetyl-CoA C-acyltransferase [K00626; EC 2.3.1.9]
- Q0F99_03650: cation:dicarboxylase symporter family transporter [K11103]
- glsA (Q0F99_05695): glutaminase [K01425; EC 3.5.1.2]
- Q0F99_20290: cytochrome ubiquinol oxidase subunit I [K00425; EC 7.1.1.7]
- Q0F99_05740: low molecular weight protein-tyrosine-phosphatase [K25307; EC 3.1.3.48]
- Q0F99_13690: hypothetical protein [K25307; EC 3.1.3.48]
